Protein export - Diaphorobacter sp. HDW4A
KEGG pathway dih03060
Organism: Diaphorobacter sp. HDW4A (Prokaryotes > Bacteria > Betaproteobacteria > Diaphorobacter)
Derived from the reference map by orthology, which does not show that the pathway is active here.
Class: Genetic Information Processing > Folding, sorting and degradation

## Genes
  secY (G7047_20490): preprotein translocase subunit SecY [K03076]
  secE (G7047_26935): preprotein translocase subunit SecE [K03073]
  secG (G7047_16465): preprotein translocase subunit SecG [K03075]
  secD (G7047_26055): protein translocase subunit SecD [K03072]
  secF (G7047_26060): protein translocase subunit SecF [K03074]
  yajC (G7047_26050): preprotein translocase subunit YajC [K03210]
  yidC (G7047_22915): membrane protein insertase YidC [K03217]
  secA (G7047_17170): preprotein translocase subunit SecA [K03070; EC 7.4.2.8]
  secB (G7047_28980): protein-export chaperone SecB [K03071]
  ffh (G7047_28185): signal recognition particle protein [K03106; EC 3.6.5.4]
  ffs (G7047_07380): signal recognition particle sRNA small type [K01983]
  ftsY (G7047_28840): signal recognition particle-docking protein FtsY [K03110]
  tatA (G7047_17330): Sec-independent protein translocase subunit TatA [K03116]
  tatB (G7047_17325): Sec-independent protein translocase subunit TatB [K03117]
  tatC (G7047_17320): twin-arginine translocase subunit TatC [K03118]
  lepB (G7047_01205): signal peptidase I [K03100; EC 3.4.21.89]
  lspA (G7047_17870): lipoprotein signal peptidase [K03101; EC 3.4.23.36]
  lspA (G7047_00555): lipoprotein signal peptidase [K03101; EC 3.4.23.36]
